CTP biosynthesis via de novo pathway in Nonomuraea phyllanthi

Class: Pyrimidine metabolism. Proteins placed by automatic annotation (unreviewed entries).

Sub-pathway: UDP from UMP (UMPK route)
Step 1 of 1: UMP kinase (EC 2.7.4.22). Genes: pyrH (FH608_000320, A0A5C4WU09)
  UMP + ATP = UDP + ADP [RHEA:24400]

Sub-pathway: CTP from UDP
Step 2 of 2: CTP synthase (glutamine hydrolyzing) (EC 6.3.4.2). Genes: FH608_013090 (A0A5C4WNN7)
  UTP + L-glutamine + ATP + H2O = CTP + L-glutamate + ADP + phosphate + 2 H(+) [RHEA:26426]
Step 2 of 2: CTP synthase (glutamine hydrolyzing) (EC 6.3.4.2). Genes: pyrG (FH608_036525, A0A5C4VT45)
  UTP + L-glutamine + ATP + H2O = CTP + L-glutamate + ADP + phosphate + 2 H(+) [RHEA:26426]
  UTP + NH4(+) + ATP = CTP + ADP + phosphate + 2 H(+) [RHEA:16597]
  L-glutamine + H2O = L-glutamate + NH4(+) [RHEA:15889]
